Organism: Pseudolactococcus hodotermopsidis. Proteins placed by automatic annotation (unreviewed entries).

Sub-pathway: L-valine from pyruvate
Step 1 of 4: acetolactate synthase (EC 2.2.1.6). Genes: alsS (Hs30E_14200, A0A6A0BBQ1), ilvH (Hs30E_14190, A0A6A0BEV6)
  2 pyruvate + H(+) = (2S)-2-acetolactate + CO2 [RHEA:25249]
Step 2 of 4: ketol-acid reductoisomerase (NADP(+)) (EC 1.1.1.86); ketol-acid reductoisomerase [NAD(P)(+)] (EC 1.1.1.383). Genes: ilvC (Hs30E_14180, A0A6A0BGF6)
  (2R)-2,3-dihydroxy-3-methylbutanoate + NADP(+) = (2S)-2-acetolactate + NADPH + H(+) [RHEA:22068]
  (2R,3R)-2,3-dihydroxy-3-methylpentanoate + NADP(+) = (S)-2-ethyl-2-hydroxy-3-oxobutanoate + NADPH + H(+) [RHEA:13493]
Step 3 of 4: dihydroxy-acid dehydratase (EC 4.2.1.9). Genes: ilvD (Hs30E_14220, A0A6A0BF26)
  (2R,3R)-2,3-dihydroxy-3-methylpentanoate = (S)-3-methyl-2-oxopentanoate + H2O [RHEA:27694]
  (2R)-2,3-dihydroxy-3-methylbutanoate = 3-methyl-2-oxobutanoate + H2O [RHEA:24809]
Step 4 of 4: branched-chain-amino-acid transaminase (EC 2.6.1.42). Genes: ilvE (Hs30E_05310, A0A6A0B971)
  L-valine + 2-oxoglutarate = 3-methyl-2-oxobutanoate + L-glutamate [RHEA:24813]
  L-leucine + 2-oxoglutarate = 4-methyl-2-oxopentanoate + L-glutamate [RHEA:18321]
  L-isoleucine + 2-oxoglutarate = (S)-3-methyl-2-oxopentanoate + L-glutamate [RHEA:24801]

Pathway: L-valine biosynthesis (amino-acid biosynthesis) in Pseudolactococcus hodotermopsidis.
